# Porphyrin metabolism - Vagococcus lutrae
KEGG pathway vlu00860
Organism: Vagococcus lutrae (Prokaryotes > Bacteria > Bacilli > Vagococcus)
Projected from a reference pathway through KEGG orthologs, so not all of it need apply to this organism.
Only part of this genome's gene assignments is listed here.
Class: Metabolism > Metabolism of cofactors and vitamins

[Reactions]
* Coproporphyrinogen III => Protoporphyrinogen IX. Coproporphyrinogen III + 2 S-Adenosyl-L-methionine <=> Protoporphyrinogen IX + 2 CO2 + 2 L-Methionine + 2 5'-Deoxyadenosine (R06895, EC 1.3.98.3). Catalysed by oxygen-independent coproporphyrinogen III oxidase: hemW (M2919_01385).
